Organism: Oryza sativa Kitaake
Source: MapMan bin assignment (PLAZA 5.0)

Genes assigned to this bin (1):
- OsKitaake09g181500

MapMan bin: Chromatin organisation > nucleosome remodeling > ISWI chromatin remodeling complexes > ISWI-CDM complex > component MSI3
Identifier: 12.4.2.2.2
Parent bin: Chromatin organisation > nucleosome remodeling > ISWI chromatin remodeling complexes > ISWI-CDM complex
